Organism: Mus musculus (translated from human by orthology)
Evidence: text mining, prediction, high-throughput screens or automatic expansion of pathway diagrams; not curated as such by hand

Text-mined or predicted regulation:
- Transcription factors without a cited paper, each regulates transcription of [this gene product]: Ctcf [ENCODE-proximal, PAZAR, DoRothEA confidence D]; Elf1, Znf263 [ENCODE-proximal]; Hnf4a, Vdr [PAZAR, DoRothEA confidence D]; Srebf1 [ReMap, DoRothEA confidence D]

Target: Rpl27
Identifier: P61358
Protein name: Large ribosomal subunit protein eL27